Acetyl-CoA biosynthesis in Mycolicibacterium aromaticivorans JS19b1 = JCM 16368

Class: Metabolic intermediate biosynthesis. Proteins placed by automatic annotation (unreviewed entries).

Sub-pathway: acetyl-CoA from acetate
Step 1 of 2: acetate kinase (EC 2.7.2.1). Genes: ackA (Y900_016095, A0A064CL81)
  acetate + ATP = acetyl phosphate + ADP [RHEA:11352]
Step 2 of 2: phosphate acetyltransferase (EC 2.3.1.8). Genes: Y900_016090 (A0A064CJA6)
  acetyl-CoA + phosphate = acetyl phosphate + CoA [RHEA:19521]
